Pathway: Starch and sucrose metabolism - Mycoplasmopsis felis
KEGG pathway mfel00500
Organism: Mycoplasmopsis felis (Prokaryotes > Bacteria > Mycoplasmatota > Mycoplasmopsis)
Genes are placed on KEGG's reference pathway by orthology. The organism may not use every step.
Class: Metabolism > Carbohydrate metabolism

## Reactions
* Starch => D-Glucose 1-phosphate. Starch + Orthophosphate <=> Amylose + D-Glucose 1-phosphate (R02111, EC 2.4.1.1). Catalysed by pullulanase: JPM2_5130.
* D-Glucose => D-Glucose 6-phosphate. ATP + D-Glucose <=> ADP + D-Glucose 6-phosphate (R00299, EC 2.7.1.2). Catalysed by glucokinase: JPM2_5430.
* beta-D-Glucose 1-phosphate <=> D-Glucose 6-phosphate (R11310, EC 5.4.2.6). Catalysed by beta-phosphoglucomutase: pgmB (JPM2_5100).
* D-Glucose 6-phosphate <=> D-Fructose 6-phosphate (R00771, EC 5.3.1.9). Catalysed by glucose-6-phosphate isomerase: pgi (JPM2_3270).
* alpha,alpha-Trehalose => alpha,alpha'-Trehalose 6-phosphate. alpha,alpha-Trehalose + Protein N(pi)-phospho-L-histidine <=> alpha,alpha'-Trehalose 6-phosphate + Protein histidine (R02780, EC 2.7.1.201). Catalysed by sugar PTS system EIIA component: JPM2_5950.
* Starch <=> Dextrin + Maltose (R02112, EC 3.2.1.1). Catalysed by alpha-amylase: JPM2_5220, JPM2_6060.
* Maltose => Maltose 6'-phosphate. Protein N(pi)-phospho-L-histidine + Maltose <=> Protein histidine + Maltose 6'-phosphate (R04111, EC 2.7.1.208). Catalysed by sugar PTS system EIIA component: JPM2_5950.
* Maltodextrin => Maltose. Maltodextrin + H2O <=> Maltose (R11262, EC 3.2.1.1). Catalysed by alpha-amylase: JPM2_5220, JPM2_6060.
